# O-Antigen repeat unit biosynthesis - Streptococcus porcinus
KEGG pathway spoc00542
Organism: Streptococcus porcinus (Prokaryotes > Bacteria > Bacilli > Streptococcus)
Genes are placed on KEGG's reference pathway by orthology. The organism may not use every step.
Class: Metabolism > Glycan biosynthesis and metabolism

[Genes]
- rgpG (NCTC10925_00415): undecaprenyl-phosphate alpha-N-acetylglucosaminephosphotransferase [K02851; EC 2.7.8.33, 2.7.8.35]
